Organism: Alteromonas confluentis. Proteins placed by automatic annotation (unreviewed entries).

Sub-pathway: lipid IV(A) from (3R)-3-hydroxytetradecanoyl-[acyl-carrier-protein] and UDP-N-acetyl-alpha-D-glucosamine
Step 1 of 6: acyl-[acyl-carrier-protein]--UDP-N-acetylglucosamine O-acyltransferase (EC 2.3.1.129). Genes: lpxA (BFC18_19835, A0A1E7Z635)
  a (3R)-hydroxyacyl-[ACP] + UDP-N-acetyl-alpha-D-glucosamine = a UDP-3-O-[(3R)-3-hydroxyacyl]-N-acetyl-alpha-D-glucosamine + holo-[ACP] [RHEA:67812]
Step 2 of 6: UDP-3-O-acyl-N-acetylglucosamine deacetylase (EC 3.5.1.108). Genes: lpxC (BFC18_09245, A0A1E7ZCU1)
  a UDP-3-O-[(3R)-3-hydroxyacyl]-N-acetyl-alpha-D-glucosamine + H2O = a UDP-3-O-[(3R)-3-hydroxyacyl]-alpha-D-glucosamine + acetate [RHEA:67816]
Step 4 of 6: UDP-2,3-diacylglucosamine diphosphatase (EC 3.6.1.54). Genes: lpxH (BFC18_10960, A0A1E7ZBR1)
  UDP-2-N,3-O-bis[(3R)-3-hydroxytetradecanoyl]-alpha-D-glucosamine + H2O = 2-N,3-O-bis[(3R)-3-hydroxytetradecanoyl]-alpha-D-glucosaminyl 1-phosphate + UMP + 2 H(+) [RHEA:25213]
Step 6 of 6: tetraacyldisaccharide 4'-kinase (EC 2.7.1.130). Genes: lpxK (BFC18_06275, A0A1E7ZE21)
  a lipid A disaccharide + ATP = a lipid IVA + ADP + H(+) [RHEA:67840]

Pathway: lipid IV(A) biosynthesis (glycolipid biosynthesis) in Alteromonas confluentis.
